Organism: [Emmonsia] crescens. Proteins placed by automatic annotation (unreviewed entries).

Other members. Genes: GX50_05212 (A0A2B7ZFS6)

Pathway: L-phenylalanine biosynthesis (amino-acid biosynthesis) in [Emmonsia] crescens.
